CSRP3
Organism: Homo sapiens
Evidence: text mining, prediction, high-throughput screens or automatic expansion of pathway diagrams; not curated as such by hand
Identifier: P50461
Protein name: Cysteine and glycine-rich protein 3

Text-mined or predicted regulation:
Transcription factors without a cited paper, each regulates transcription of CSRP3: E2F1, STAT1 [PAZAR, DoRothEA confidence D]